Organism: Streptomyces cellostaticus. Proteins placed by automatic annotation (unreviewed entries).

Member: assimilatory sulfite reductase (ferredoxin) (EC 1.8.7.1). Genes: AQI88_33580 (A0A101NFN6)
  hydrogen sulfide + 6 oxidized [2Fe-2S]-[ferredoxin] + 3 H2O = sulfite + 6 reduced [2Fe-2S]-[ferredoxin] + 7 H(+) [RHEA:23132]

Pathway: nitrate reduction (assimilation) (nitrogen metabolism) in Streptomyces cellostaticus.
